Transport, extracellular in Flavobacterium frigidarium
Subsystem of Flavobacterium_frigidarium_S25_bc21_testmultiplegenomes (TheMEMOLab/SalmonMicrobialGenomeAtlas_SMGA), a genome-scale metabolic model of Flavobacterium frigidarium. It holds 66 reactions and 52 genes.

- 1,2-Diacyl-sn-glycerol (dioctadecanoyl, n-C18:0) [extracellular space] -> 1,2-Diacyl-sn-glycerol (dioctadecanoyl, n-C18:0) [cytosol]. 1,2 diacylglycerol transport (extracellular to cytoplasm, n-C18:0), no gene assigned.
- 2-Hydroxyphenylacetate [extracellular space] + proton [extracellular space] <-> 2-Hydroxyphenylacetate [cytosol] + proton [cytosol]. 2-Hydroxyphenylacetate transport in via proton symport reversible, no gene assigned.
- Acetaldehyde [extracellular space] <-> Acetaldehyde [cytosol]. Acetaldehyde Reversible Transport, no gene assigned.
- Acetate [extracellular space] <-> Acetate [cytosol]. acetate transporter, no gene assigned.
- Adenosylcobalamin [extracellular space] + ATP [cytosol] + Water [cytosol] -> Adenosylcobalamin [cytosol] + ADP [cytosol] + proton [cytosol] + hydrogenphosphate [cytosol]. Adenosylcobalamin transport via ABC system, encoded by Flavobacterium_frigidarium_S25_bc21__testmultiplegenomes.RAST.CDS.882 or Flavobacterium_frigidarium_S25_bc21__testmultiplegenomes.RAST.CDS.881 or Flavobacterium_frigidarium_S25_bc21__testmultiplegenomes.RAST.CDS.883.
- D-Alanyl-D-alanine [extracellular space] + ATP [cytosol] + Water [cytosol] -> ADP [cytosol] + D-Alanyl-D-alanine [cytosol] + proton [cytosol] + hydrogenphosphate [cytosol]. D-alanyl-D-alanine (DalaDala) transport via ABC system, encoded by Flavobacterium_frigidarium_S25_bc21__testmultiplegenomes.RAST.CDS.1272 or Flavobacterium_frigidarium_S25_bc21__testmultiplegenomes.RAST.CDS.2458 or Flavobacterium_frigidarium_S25_bc21__testmultiplegenomes.RAST.CDS.2848 or Flavobacterium_frigidarium_S25_bc21__testmultiplegenomes.RAST.CDS.1609 or (Flavobacterium_frigidarium_S25_bc21__testmultiplegenomes.RAST.CDS.3023 or Flavobacterium_frigidarium_S25_bc21__testmultiplegenomes.RAST.CDS.3393).
- L-arginine [extracellular space] + proton [extracellular space] -> L-arginine [cytosol] + proton [cytosol]. L arginine transport in via proton symport, no gene assigned.
- Arsenobetaine [extracellular space] + proton [extracellular space] <-> Arsenobetaine [cytosol] + proton [cytosol]. arsenobetaine transport in via proton symport, encoded by Flavobacterium_frigidarium_S25_bc21__testmultiplegenomes.RAST.CDS.329.
- L-aspartate [extracellular space] + proton [extracellular space] <-> L-aspartate [cytosol] + proton [cytosol]. L-aspartate reversible transport via proton symport, encoded by Flavobacterium_frigidarium_S25_bc21__testmultiplegenomes.RAST.CDS.395.
- Biotin [extracellular space] + proton [extracellular space] <-> Biotin [cytosol] + proton [cytosol]. Biotin Reversible Transport via Proton Symport, no gene assigned.
- Benzamide [extracellular space] + proton [extracellular space] <-> Benzamide [cytosol] + proton [cytosol]. Benzamide transport via proton symport, no gene assigned.
- benzoate [cytosol] -> benzoate [extracellular space]. beta-glucuronidase reaction product export Benzoate, no gene assigned.
- calcium(2+) [extracellular space] + proton [cytosol] -> calcium(2+) [cytosol] + proton [extracellular space]. Calcium transport via proton antiport, irreversible, no gene assigned.
- ATP [cytosol] + Cob(I)alamin [extracellular space] + Water [cytosol] -> ADP [cytosol] + Cob(I)alamin [cytosol] + proton [cytosol] + hydrogenphosphate [cytosol]. Cob(1)alamin transport via ABC system (EC 3.6.3.33), encoded by Flavobacterium_frigidarium_S25_bc21__testmultiplegenomes.RAST.CDS.880 or Flavobacterium_frigidarium_S25_bc21__testmultiplegenomes.RAST.CDS.881 or Flavobacterium_frigidarium_S25_bc21__testmultiplegenomes.RAST.CDS.882 or Flavobacterium_frigidarium_S25_bc21__testmultiplegenomes.RAST.CDS.883.
- ATP [cytosol] + Cadmium [cytosol] + Water [cytosol] -> ADP [cytosol] + Cadmium [extracellular space] + proton [cytosol] + hydrogenphosphate [cytosol]. cadmium transport out via ABC system (EC 3.6.3.3, 3.6.3.46), encoded by Flavobacterium_frigidarium_S25_bc21__testmultiplegenomes.RAST.CDS.482 or Flavobacterium_frigidarium_S25_bc21__testmultiplegenomes.RAST.CDS.2199 or Flavobacterium_frigidarium_S25_bc21__testmultiplegenomes.RAST.CDS.488 or Flavobacterium_frigidarium_S25_bc21__testmultiplegenomes.RAST.CDS.489 or Flavobacterium_frigidarium_S25_bc21__testmultiplegenomes.RAST.CDS.479 or Flavobacterium_frigidarium_S25_bc21__testmultiplegenomes.RAST.CDS.401.
- ATP [cytosol] + L-cysteinylglycine [extracellular space] + Water [cytosol] -> ADP [cytosol] + L-cysteinylglycine [cytosol] + proton [cytosol] + hydrogenphosphate [cytosol]. L-cysteinylglycine transport via ABC system, encoded by (Flavobacterium_frigidarium_S25_bc21__testmultiplegenomes.RAST.CDS.3023 or Flavobacterium_frigidarium_S25_bc21__testmultiplegenomes.RAST.CDS.3393) or Flavobacterium_frigidarium_S25_bc21__testmultiplegenomes.RAST.CDS.1272 or Flavobacterium_frigidarium_S25_bc21__testmultiplegenomes.RAST.CDS.2458 or Flavobacterium_frigidarium_S25_bc21__testmultiplegenomes.RAST.CDS.2848 or Flavobacterium_frigidarium_S25_bc21__testmultiplegenomes.RAST.CDS.1609.
- Choline [extracellular space] + proton [extracellular space] <-> Choline [cytosol] + proton [cytosol]. choline transport via proton symport, reversible, encoded by Flavobacterium_frigidarium_S25_bc21__testmultiplegenomes.RAST.CDS.695.
- Carbon dioxide [extracellular space] <-> Carbon dioxide [cytosol]. CO2 Transporter via Diffusion, no gene assigned.
- Co2+ [cytosol] <-> Co2+ [extracellular space]. cobalt transport in/out via permease (no H+), encoded by Flavobacterium_frigidarium_S25_bc21__testmultiplegenomes.RAST.CDS.1009 or Flavobacterium_frigidarium_S25_bc21__testmultiplegenomes.RAST.CDS.2825.
- laurate [extracellular space] <-> laurate [cytosol]. Fatty acid (dodecanoate) transport via facilitated irreversible diffusion, no gene assigned.
- proton [extracellular space] + D-lactate [extracellular space] <-> proton [cytosol] + D-lactate [cytosol]. D-Lactate Transport via Proton Symport, no gene assigned.
- Ethanol [extracellular space] + proton [extracellular space] <-> Ethanol [cytosol] + proton [cytosol]. ethanol reversible transport via proton symport, no gene assigned.
- Fe2+ [extracellular space] -> Fe2+ [cytosol]. Transport of Iron (Fe2+), encoded by Flavobacterium_frigidarium_S25_bc21__testmultiplegenomes.RAST.CDS.1588.
- ATP [cytosol] + Fe3+ [extracellular space] + Water [cytosol] -> ADP [cytosol] + Fe3+ [cytosol] + proton [cytosol] + hydrogenphosphate [cytosol]. iron (III) transport via ABC system (EC 3.6.3.30), no gene assigned.
- glycolaldehyde [extracellular space] <-> glycolaldehyde [cytosol]. Glycoaldehydye reversible transport, no gene assigned.
- L-glutamate [extracellular space] + proton [extracellular space] <-> L-glutamate [cytosol] + proton [cytosol]. L-glutamate transport via proton symport, reversible, encoded by Flavobacterium_frigidarium_S25_bc21__testmultiplegenomes.RAST.CDS.395.
- glycine betaine [extracellular space] + proton [extracellular space] <-> glycine betaine [cytosol] + proton [cytosol]. Glycine betaine transport via proton symport, reversible, encoded by Flavobacterium_frigidarium_S25_bc21__testmultiplegenomes.RAST.CDS.329.
- Glycerol [cytosol] <-> Glycerol [extracellular space]. Glycerol Transport via Channel, encoded by Flavobacterium_frigidarium_S25_bc21__testmultiplegenomes.RAST.CDS.2318.
- Water [extracellular space] <-> Water [cytosol]. H2O Transport via Diffusion, no gene assigned.
- Hexadecanoate (n-C16:0) [extracellular space] <-> Hexadecanoate (n-C16:0) [cytosol]. Fatty Acid Transport via Diffusion, no gene assigned.
- ATP [cytosol] + Water [cytosol] + Protoheme [extracellular space] -> ADP [cytosol] + proton [cytosol] + Protoheme [cytosol] + hydrogenphosphate [cytosol]. Heme transport via ABC system (EC 3.6.3.41), no gene assigned.
- ATP [cytosol] + Water [cytosol] + Hg2+ [cytosol] -> ADP [cytosol] + proton [cytosol] + Hg2+ [extracellular space] + hydrogenphosphate [cytosol]. Mercury (Hg+2) ABC transporter, encoded by Flavobacterium_frigidarium_S25_bc21__testmultiplegenomes.RAST.CDS.488 or Flavobacterium_frigidarium_S25_bc21__testmultiplegenomes.RAST.CDS.401 or Flavobacterium_frigidarium_S25_bc21__testmultiplegenomes.RAST.CDS.489 or Flavobacterium_frigidarium_S25_bc21__testmultiplegenomes.RAST.CDS.479 or Flavobacterium_frigidarium_S25_bc21__testmultiplegenomes.RAST.CDS.482 or Flavobacterium_frigidarium_S25_bc21__testmultiplegenomes.RAST.CDS.2199.
- proton [extracellular space] + L-isoleucine [extracellular space] <-> proton [cytosol] + L-isoleucine [cytosol]. L-isoleucine reversible transport via proton symport, no gene assigned.
- ATP [cytosol] + Water [cytosol] + potassium [extracellular space] -> ADP [cytosol] + proton [cytosol] + potassium [cytosol] + hydrogenphosphate [cytosol]. Potassium ABC transporter (EC 3.6.3.10, 3.6.3.12), encoded by Flavobacterium_frigidarium_S25_bc21__testmultiplegenomes.RAST.CDS.153 or Flavobacterium_frigidarium_S25_bc21__testmultiplegenomes.RAST.CDS.152 or Flavobacterium_frigidarium_S25_bc21__testmultiplegenomes.RAST.CDS.154.
- potassium [extracellular space] <-> potassium [cytosol]. potassium transport via uniport reversible (facilitated diffusion), no gene assigned.
- proton [extracellular space] + potassium [extracellular space] + Zinc [cytosol] <-> proton [cytosol] + potassium [cytosol] + Zinc [extracellular space]. Zinc transport out via antiport, no gene assigned.
- proton [extracellular space] + potassium [extracellular space] -> proton [cytosol] + potassium [cytosol]. potassium irreversible transport  via proton symport, encoded by Flavobacterium_frigidarium_S25_bc21__testmultiplegenomes.RAST.CDS.2683.
- proton [extracellular space] + Mn2+ [extracellular space] -> proton [cytosol] + Mn2+ [cytosol]. manganese transport in via proton symport, encoded by Flavobacterium_frigidarium_S25_bc21__testmultiplegenomes.RAST.CDS.1591.
- proton [cytosol] + Nicotinate [cytosol] <-> proton [extracellular space] + Nicotinate [extracellular space]. Nicotinic acid transport by proton symport reversible, no gene assigned.
- proton [extracellular space] + Sodium [cytosol] <-> proton [cytosol] + Sodium [extracellular space]. Sodium Proton Antiporter (H:Na Is 1:1), encoded by Flavobacterium_frigidarium_S25_bc21__testmultiplegenomes.RAST.CDS.673 or (Flavobacterium_frigidarium_S25_bc21__testmultiplegenomes.RAST.CDS.1044 or Flavobacterium_frigidarium_S25_bc21__testmultiplegenomes.RAST.CDS.2687) or Flavobacterium_frigidarium_S25_bc21__testmultiplegenomes.RAST.CDS.2104 or Flavobacterium_frigidarium_S25_bc21__testmultiplegenomes.RAST.CDS.569 or (Flavobacterium_frigidarium_S25_bc21__testmultiplegenomes.RAST.CDS.1542 or Flavobacterium_frigidarium_S25_bc21__testmultiplegenomes.RAST.CDS.1541) or Flavobacterium_frigidarium_S25_bc21__testmultiplegenomes.RAST.CDS.2898 or Flavobacterium_frigidarium_S25_bc21__testmultiplegenomes.RAST.CDS.2290 or Flavobacterium_frigidarium_S25_bc21__testmultiplegenomes.RAST.CDS.1285.
- Ammonium [extracellular space] <-> Ammonium [cytosol]. Transport of Ammonium ion, no gene assigned.
- NMN [extracellular space] -> NMN [cytosol]. NMN permease, encoded by Flavobacterium_frigidarium_S25_bc21__testmultiplegenomes.RAST.CDS.2078.
- proton [extracellular space] + Nitrite [extracellular space] <-> proton [cytosol] + Nitrite [cytosol]. nitrite transport in via proton symport, reversible, encoded by Flavobacterium_frigidarium_S25_bc21__testmultiplegenomes.RAST.CDS.657.
- proton [extracellular space] + Nitrate [extracellular space] -> proton [cytosol] + Nitrate [cytosol]. nitrate transport in via proton symport, encoded by Flavobacterium_frigidarium_S25_bc21__testmultiplegenomes.RAST.CDS.657.
- O2 [extracellular space] -> O2 [cytosol]. O2 transport in via diffusion, no gene assigned.
- ATP [cytosol] + Water [cytosol] + Lead [cytosol] -> ADP [cytosol] + proton [cytosol] + Lead [extracellular space] + hydrogenphosphate [cytosol]. Lead (Pb+2) ABC transporter, encoded by Flavobacterium_frigidarium_S25_bc21__testmultiplegenomes.RAST.CDS.2199 or Flavobacterium_frigidarium_S25_bc21__testmultiplegenomes.RAST.CDS.482 or Flavobacterium_frigidarium_S25_bc21__testmultiplegenomes.RAST.CDS.488 or Flavobacterium_frigidarium_S25_bc21__testmultiplegenomes.RAST.CDS.489 or Flavobacterium_frigidarium_S25_bc21__testmultiplegenomes.RAST.CDS.479 or Flavobacterium_frigidarium_S25_bc21__testmultiplegenomes.RAST.CDS.401.
- proton [extracellular space] + L-phenylalanine [extracellular space] <-> proton [cytosol] + L-phenylalanine [cytosol]. L-phenylalanine reversible transport via proton symport, no gene assigned.
- ATP [cytosol] + Water [cytosol] + hydrogenphosphate [extracellular space] -> ADP [cytosol] + proton [cytosol] + 2 hydrogenphosphate [cytosol]. phosphate transport via ABC system (EC 3.6.3.27), encoded by Flavobacterium_frigidarium_S25_bc21__testmultiplegenomes.RAST.CDS.2018 or Flavobacterium_frigidarium_S25_bc21__testmultiplegenomes.RAST.CDS.2019 or Flavobacterium_frigidarium_S25_bc21__testmultiplegenomes.RAST.CDS.2021 or Flavobacterium_frigidarium_S25_bc21__testmultiplegenomes.RAST.CDS.1896 or Flavobacterium_frigidarium_S25_bc21__testmultiplegenomes.RAST.CDS.2020.
- proton [extracellular space] + hydrogenphosphate [extracellular space] <-> proton [cytosol] + hydrogenphosphate [cytosol]. Transport of Orthophosphate, encoded by Flavobacterium_frigidarium_S25_bc21__testmultiplegenomes.RAST.CDS.513.
- proton [cytosol] + Diphosphate [cytosol] -> proton [extracellular space] + Diphosphate [extracellular space]. Diphosphate export via proton symport, encoded by Flavobacterium_frigidarium_S25_bc21__testmultiplegenomes.RAST.CDS.513.
- Pyridoxal [extracellular space] <-> Pyridoxal [cytosol]. Transport of Pyridoxal, no gene assigned.
- proton [extracellular space] + Riboflavin [extracellular space] <-> proton [cytosol] + Riboflavin [cytosol]. riboflavin transport in via proton symport reversible, no gene assigned.
- ATP [cytosol] + Water [cytosol] + Siroheme [extracellular space] -> ADP [cytosol] + proton [cytosol] + hydrogenphosphate [cytosol] + Siroheme [cytosol]. Siroheme transport via ABC system, no gene assigned.
- proton [extracellular space] + sulfate [extracellular space] <-> proton [cytosol] + sulfate [cytosol]. sulfate transport in via proton symport, encoded by Flavobacterium_frigidarium_S25_bc21__testmultiplegenomes.RAST.CDS.2669.
- ATP [cytosol] + Water [cytosol] + Spermidine [extracellular space] -> ADP [cytosol] + proton [cytosol] + hydrogenphosphate [cytosol] + Spermidine [cytosol]. spermidine transport via ABC system (EC 3.6.3.31), no gene assigned.
- proton [extracellular space] + Succinate [extracellular space] <-> proton [cytosol] + Succinate [cytosol]. succinate transport via proton symport, no gene assigned.
- proton [cytosol] + Thiamin [extracellular space] <-> proton [extracellular space] + Thiamin [cytosol]. Thiamine Transport in via Proton Antiport, no gene assigned.
- proton [extracellular space] + L-tryptophan [extracellular space] <-> proton [cytosol] + L-tryptophan [cytosol]. L-tryptophan reversible transport via proton symport, no gene assigned.
- proton [extracellular space] + L-valine [extracellular space] <-> proton [cytosol] + L-valine [cytosol]. L-valine reversible transport via proton symport, no gene assigned.
- proton [extracellular space] + xanthosine [extracellular space] <-> proton [cytosol] + xanthosine [cytosol]. Xanthosine transport via proton symport (periplasm), encoded by Flavobacterium_frigidarium_S25_bc21__testmultiplegenomes.RAST.CDS.3222.
- aldehydo-D-xylose [extracellular space] <-> aldehydo-D-xylose [cytosol]. D-Xylose Reversible Transport, encoded by Flavobacterium_frigidarium_S25_bc21__testmultiplegenomes.RAST.CDS.948.
- Chloride [extracellular space] <-> Chloride [cytosol]. Major Facilitator(MFS) TCDB:2.A.1.14.6, encoded by (Flavobacterium_frigidarium_S25_bc21__testmultiplegenomes.RAST.CDS.98 or Flavobacterium_frigidarium_S25_bc21__testmultiplegenomes.RAST.CDS.2728) or (Flavobacterium_frigidarium_S25_bc21__testmultiplegenomes.RAST.CDS.98 or Flavobacterium_frigidarium_S25_bc21__testmultiplegenomes.RAST.CDS.2728).
- ATP [cytosol] + Cu2+ [extracellular space] + Water [cytosol] -> ADP [cytosol] + Cu2+ [cytosol] + proton [cytosol] + hydrogenphosphate [cytosol]. Copper transport via ABC system (EC 3.6.3.4), encoded by Flavobacterium_frigidarium_S25_bc21__testmultiplegenomes.RAST.CDS.2758 or Flavobacterium_frigidarium_S25_bc21__testmultiplegenomes.RAST.CDS.488 or Flavobacterium_frigidarium_S25_bc21__testmultiplegenomes.RAST.CDS.401 or Flavobacterium_frigidarium_S25_bc21__testmultiplegenomes.RAST.CDS.489 or Flavobacterium_frigidarium_S25_bc21__testmultiplegenomes.RAST.CDS.479 or Flavobacterium_frigidarium_S25_bc21__testmultiplegenomes.RAST.CDS.482 or Flavobacterium_frigidarium_S25_bc21__testmultiplegenomes.RAST.CDS.2199.
- ATP [cytosol] + Cu2+ [cytosol] + Water [cytosol] -> ADP [cytosol] + Cu2+ [extracellular space] + proton [cytosol] + hydrogenphosphate [cytosol]. Copper export via ATPase (EC 3.6.3, 3.6.3.4), encoded by Flavobacterium_frigidarium_S25_bc21__testmultiplegenomes.RAST.CDS.488 or Flavobacterium_frigidarium_S25_bc21__testmultiplegenomes.RAST.CDS.2758 or Flavobacterium_frigidarium_S25_bc21__testmultiplegenomes.RAST.CDS.401 or Flavobacterium_frigidarium_S25_bc21__testmultiplegenomes.RAST.CDS.489 or Flavobacterium_frigidarium_S25_bc21__testmultiplegenomes.RAST.CDS.479 or Flavobacterium_frigidarium_S25_bc21__testmultiplegenomes.RAST.CDS.2199 or Flavobacterium_frigidarium_S25_bc21__testmultiplegenomes.RAST.CDS.482.
- ATP [cytosol] + Water [cytosol] + magnesium [extracellular space] -> ADP [cytosol] + proton [cytosol] + magnesium [cytosol] + hydrogenphosphate [cytosol]. magnesium transport via ABC system (EC 3.6.3.2), no gene assigned.
- magnesium [cytosol] <-> magnesium [extracellular space]. magnesium transport in/out via permease (no H+), encoded by Flavobacterium_frigidarium_S25_bc21__testmultiplegenomes.RAST.CDS.2825 or Flavobacterium_frigidarium_S25_bc21__testmultiplegenomes.RAST.CDS.1009.